MapMan bin: Lipid metabolism > fatty acid biosynthesis > acetyl-CoA carboxylation > polymeric acetyl-CoA carboxylase complex > BC-BCCP-BADC subcomplex > regulatory subunit (BADC)
Species: Chlamydomonas reinhardtii
Database: MapMan bin assignment (PLAZA 5.0)
Identifier: 5.1.3.2.3.3
Parent bin: Lipid metabolism > fatty acid biosynthesis > acetyl-CoA carboxylation > polymeric acetyl-CoA carboxylase complex > BC-BCCP-BADC subcomplex

Genes assigned to this bin (1):
- CHLRE_01g037850v5 (uncharacterized protein)
